Cysteine and methionine metabolism in Elizabethkingia meningoseptica
Subsystem of 238.47 (emmamglass/ProbioticsAndWomensHealth), a genome-scale metabolic model of Elizabethkingia meningoseptica. It holds 21 reactions and 27 genes.
The model file names no subsystems; reactions are grouped by the subsystem or pathway that their identifiers have in BiGG, VMH, KEGG or MetaCyc, so a group may be only a fragment of its pathway.
Gene identifiers with a prefix, such as emg:BBD33_08680, appear to be sequence matches in KEGG and can belong to other species.

reaction | equation | compartment | EC | gene rule | PMID
L-Serine hydro-lyase (deaminating) | L-Serine <=> Dehydroalanine + H2O | cytosol | 4.3.1.17 | emg:BBD33_08680 | -
Serine Acetyltransferase | Acetyl-CoA + L-Serine <=> CoA + O-Acetyl-L-serine | cytosol | 2.3.1.30 | bsym:CIT39_05030 or emg:BBD33_07060 | -
Cysteine Synthase | H2S + O-Acetyl-L-serine => Acetate + L-Cysteine | cytosol | 2.5.1.47, 2.5.1.65 | emg:BBD33_05330 or bph:Bphy_7479 or emg:BBD33_07065 or pfla:Pflav_073950 | -
CGT | Mercaptopyruvate + L-Glutamate <=> L-Cysteine + 2-Oxoglutarate | cytosol | 2.6.1.1, 2.6.1.3 | emg:BBD33_09815 or emg:BBD33_00455 or emg:BBD33_11565 | -
L-Cysteate:2-oxoglutarate aminotransferase | L-Cysteate + 2-Oxoglutarate <=> 3-Sulfopyruvate + L-Glutamate | cytosol | 2.6.1.1 | emg:BBD33_09815 or emg:BBD33_00455 or emg:BBD33_11565 | -
3-Sulfino-L-Alanine:2-Oxoglutarate Aminotransferase | 3-Sulfinoalanine + 2-Oxoglutarate <=> 3-Sulfinopyruvate + L-Glutamate | cytosol | 2.6.1.1 | emg:BBD33_09815 or emg:BBD33_00455 or emg:BBD33_11565 | -
(R)-2-hydroxyacid:NAD+ oxidoreductase | (2R)-3-Sulfolactate + NAD <=> NADH + H+ + 3-Sulfopyruvate | cytosol | 1.1.1.272, 1.1.1.337 | emg:BBD33_00080 | -
L-Cysteine Hydrogen-Sulfide-Lyase (Deaminating; Pyruvate-Forming) | H2O + L-Cysteine => NH3 + Pyruvate + H+ + H2S | cytosol | 4.1.99.1, 4.4.1.1, 4.4.1.28 | tta:Theth_1508 or emg:BBD33_14905 | -
L-Cystine L-Cysteine-Lyase (Deaminating) | L-Cystine + H2O <=> Thiocysteine + NH3 + Pyruvate | cytosol | 4.4.1.1, 4.4.1.8 | tta:Theth_1508 or emg:BBD33_14905 | -
3-Mercaptopyruvate:cyanide sulfurtransferase | Sulfite + Mercaptopyruvate <=> Pyruvate + H2S2O3 | cytosol | 2.8.1.2 | emg:BBD33_04710 | -
Beta-cystathionase | H2O + (2R)-2-azaniumyl-4-{[(2R)-2-azaniumyl-2-carboxylatoethyl]sulfanyl}butanoate => NH3 + Pyruvate + Homocysteine | cytosol | 4.4.1.8 | tta:Theth_1508 or emg:BBD33_14905 | -
5-Methyltetrahydropteroyltriglutamate---Homocysteine S-Methyltransferase | Homocysteine + 5-Methyltetrahydropteroyltri-L-glutamate => Tetrahydropteroyltri-L-glutamate + L-Methionine | cytosol | 2.1.1.14 | emg:BBD33_16030 | -
L-methionine:oxidized-thioredoxin S-oxidoreductase | H2O + L-Methionine + trdox <=> L-Methionine S-oxide + trdrd | cytosol | 1.8.4.13, 1.8.4.14 | emg:BBD33_08585 | -
5-Methyltetrahydrofolate:L-homocysteine S-methyltransferase | 5-Methyltetrahydrofolate + Homocysteine <=> L-Methionine + Tetrahydrofolate | cytosol | 2.1.1.13 | daa:AKL17_2636 or emg:BBD33_05470 or emg:BBD33_05480 | -
Methionine Adenosyltransferase | H2O + ATP + L-Methionine => Phosphate + PPi + S-Adenosyl-L-methionine + H+ | cytosol | 2.5.1.6 | emg:BBD33_04595 | -
DNA (cytosine-5-)-methyltransferase | DNA cytosine + S-Adenosyl-L-methionine <=> DNA 5-methylcytosine + S-Adenosyl-homocysteine + H+ | cytosol | 2.1.1.37 | dsw:QR90_05065 or cil:EG358_07155 or sgq:SGLAD_v1c04160 | -
ADENOSYLHOMOCYSTEINASE-RXN | H2O + S-Adenosyl-homocysteine <=> Homocysteine + Adenosine | cytosol | 3.3.1.1 | emg:BBD33_13115 | -
S-Adenosyl-L-homocysteine homocysteinylribohydrolase | H2O + S-Adenosyl-homocysteine <=> S-Ribosylhomocysteine + Adenine | cytosol | 3.2.2.9 | emg:BBD33_03440 | -
5'-methylthioadenosine nucleosidase | 5-Methylthioadenosine + H2O <=> 5-Methylthio-D-ribose + Adenine | cytosol | 3.2.2.16, 3.2.2.9 | emg:BBD33_03440 | -
Homoserine O-Succinyltransferase | Succinyl-CoA + L-Homoserine => O-Succinyl-L-homoserine + CoA | cytosol | 2.3.1.46 | spir:CWM47_07075 or emg:BBD33_05455 | -
Acetyl-CoA:L-homoserine O-acetyltransferase | Acetyl-CoA + L-Homoserine => O-Acetyl-L-homoserine + CoA | cytosol | 2.3.1.31 | spir:CWM47_07075 or emg:BBD33_05455 | -